Organism: Microbulbifer agarilyticus. Proteins placed by automatic annotation (unreviewed entries).

Sub-pathway: S-adenosyl-L-methionine from L-methionine
Step 1 of 1: methionine adenosyltransferase (EC 2.5.1.6). Genes: metK (Mag101_15965, A0A1Q2M8F7), metK (Mag101_09705, A0A1Q2M9S6)
  L-methionine + ATP + H2O = S-adenosyl-L-methionine + phosphate + diphosphate [RHEA:21080]

Pathway: S-adenosyl-L-methionine biosynthesis (amino-acid biosynthesis) in Microbulbifer agarilyticus.
